Pyridoxal 5'-phosphate biosynthesis in Solibaculum mannosilyticum

Class: Cofactor biosynthesis. Proteins placed by automatic annotation (unreviewed entries).

Member: pyridoxal 5'-phosphate synthase (glutamine hydrolyzing) (EC 4.3.3.6). Genes: pdxS (C12CBH8_09140, A0A7I8D2R0)
  aldehydo-D-ribose 5-phosphate + D-glyceraldehyde 3-phosphate + L-glutamine = pyridoxal 5'-phosphate + L-glutamate + phosphate + 3 H2O + H(+) [RHEA:31507]
